Organism: Glycine max
Source: MapMan bin assignment (PLAZA 5.0)

Genes assigned to this bin (3):
- LOC100780581 (geranylgeranyl transferase type-2 subunit alpha 1)
- LOC100783193 (geranylgeranyl transferase type-2 subunit alpha 1)
- LOC100807900 (geranylgeranyl transferase type-2 subunit alpha 1)

MapMan bin: Vesicle trafficking > post-Golgi trafficking > vesicle tethering > RAB-GTPase membrane association > RAB-GTPase geranylgeranyltransferase (RGT) complex > subunit alpha
Identifier: 22.3.4.4.1.1
Parent bin: Vesicle trafficking > post-Golgi trafficking > vesicle tethering > RAB-GTPase membrane association > RAB-GTPase geranylgeranyltransferase (RGT) complex
